Organism: Mus musculus (translated from human by orthology)
Evidence: text mining, prediction, high-throughput screens or automatic expansion of pathway diagrams; not curated as such by hand

Text-mined or predicted regulation:
- Transcription factors without a cited paper, each regulates transcription of [this gene product]: Brca1, Myc, Zzz3 [ENCODE-proximal]; Cebpa, Ets1, Hnf4a, Spi1, Stat1 [PAZAR, DoRothEA confidence D]; E2f1, E2f2 [RegNetwork, TRED, DoRothEA confidence D]; Zbtb33 [ReMap, DoRothEA confidence D]

Target: Bkgd
Identifier: Q91V76
Protein name: Beta-keto L-gulonate decarboxylase